Fructose and mannose metabolism - Shewanella glacialimarina
KEGG pathway sgla00051
Organism: Shewanella glacialimarina (Prokaryotes > Bacteria > other Gammaproteobacteria > Shewanella)
Genes are placed on KEGG's reference pathway by orthology. The organism may not use every step.
Class: Metabolism > Carbohydrate metabolism

GDP-L-Fuc biosynthesis, GDP-Man => GDP-L-Fuc (module M01016, complete in this genome)
1) GDP-mannose => GDP-4-dehydro-6-deoxy-D-mannose. GDP-mannose <=> GDP-4-dehydro-6-deoxy-D-mannose + H2O (R00888, EC 4.2.1.47). Catalysed by GDPmannose 4,6-dehydratase: gmd (FJ709_06980).
2) GDP-4-dehydro-6-deoxy-D-mannose => GDP-L-fucose. GDP-L-fucose + NADP+ <=> GDP-4-dehydro-6-deoxy-D-mannose + NADPH + H+ (R05692, EC 1.1.1.271). Catalysed by GDP-L-fucose synthase: FJ709_06985.

GDP-Man biosynthesis, Man => GDP-Man (module M01015, partly present)
1) D-Mannose => D-Mannose 6-phosphate. Reaction R01326. No gene is listed for this step.
2) D-Mannose 6-phosphate <=> D-Mannose 1-phosphate (R01818, EC 5.4.2.8). Catalysed by phosphomannomutase: FJ709_07000.
3) D-Mannose 1-phosphate => GDP-mannose. GTP + D-Mannose 1-phosphate <=> Diphosphate + GDP-mannose (R00885, EC 2.7.7.13). Catalysed by mannose-1-phosphate guanylyltransferase: FJ709_06995.

Further reactions
  D-Fructose => D-Fructose 6-phosphate. ATP + D-Fructose <=> ADP + D-Fructose 6-phosphate (R00760, EC 2.7.1.4). Catalysed by fructokinase: FJ709_19160, FJ709_07700.
  D-Fructose 1,6-bisphosphate => D-Fructose 6-phosphate. D-Fructose 1,6-bisphosphate + H2O <=> D-Fructose 6-phosphate + Orthophosphate (R00762, EC 3.1.3.11). Catalysed by fructose-1,6-bisphosphatase I: FJ709_16925.
  D-Fructose 1,6-bisphosphate <=> D-Glyceraldehyde 3-phosphate. D-Fructose 1,6-bisphosphate <=> Glycerone phosphate + D-Glyceraldehyde 3-phosphate (R01068, EC 4.1.2.13). Catalysed by fructose-bisphosphate aldolase, class II: FJ709_15570.
  D-Glyceraldehyde 3-phosphate <=> Glycerone phosphate (R01015, EC 5.3.1.1). Catalysed by triosephosphate isomerase (TIM): FJ709_04710.
  D-Fructose 1-phosphate <=> Glycerone phosphate + D-Glyceraldehyde (R02568, EC 4.1.2.13). Catalysed by fructose-bisphosphate aldolase, class II: FJ709_15570.
  D-Mannitol 1-phosphate <=> Mannitol. D-Mannitol 1-phosphate + H2O <=> Mannitol + Orthophosphate (R02167, EC 3.1.3.22). Catalysed by mannitol-1-/sugar-/sorbitol-6-/2-deoxyglucose-6-phosphatase: hxpB (FJ709_01525).

Compounds on the reference map, across all species
D-Fructose 6-phosphate; D-Fructose; GDP-mannose; Glycerone phosphate; D-Glyceraldehyde 3-phosphate; D-Mannose; (S)-Lactate; L-Sorbose; alpha-D-Glucose; D-Mannose 6-phosphate; GDP-L-fucose; D-Fructose 1,6-bisphosphate; Mannitol; (S)-Lactaldehyde; Mannan; L-Rhamnose; D-Glyceraldehyde; D-Mannose 1-phosphate; D-Mannitol 1-phosphate; beta-D-Fructose 2,6-bisphosphate; D-Sorbitol; L-Rhamnulose; GDP-D-mannuronate; L-Fucose; D-Fructose 1-phosphate; Sorbitol 6-phosphate; L-Fuculose 1-phosphate; L-Rhamnulose 1-phosphate; GDP-4-dehydro-6-deoxy-D-mannose; Fructan; D-Allose; L-Fuconate; L-Fuculose; (Alginate)n; L-Rhamnonate; L-Rhamnofuranose; 1,4-beta-D-Mannan; Sorbose 1-phosphate; D-Allose 6-phosphate; GDP-6-deoxy-D-talose; L-Fucose 1-phosphate; L-Rhamnono-1,4-lactone; GDP-6-deoxy-D-mannose; beta-D-Fructose 2-phosphate; 2-Dehydro-3-deoxy-L-fuconate; 2-Dehydro-3-deoxy-L-rhamnonate; (beta-D-Mannuronate)n; Oligouronide with 4-deoxy-alpha-L-erythro-hex-4-enopyranuronosyl group; ADP-mannose; 2-(alpha-D-Mannosyl)-3-phosphoglycerate; 2-O-(alpha-D-Mannosyl)-D-glycerate; L-Fucono-1,5-lactone; D-Allulose 6-phosphate; 2,4-Diketo-3-deoxy-L-fuconate; beta-L-Fucopyranose

Modules complete in this genome
  GDP-L-Fuc biosynthesis, GDP-Man => GDP-L-Fuc (M01016)

Related pathways
  Glycolysis / Gluconeogenesis; Galactose metabolism; Ascorbate and aldarate metabolism; Amino sugar and nucleotide sugar metabolism; Pyruvate metabolism
